Organism: Homo sapiens
Evidence: text mining, prediction, high-throughput screens or automatic expansion of pathway diagrams; not curated as such by hand

Text-mined or predicted regulation:
- Transcription factors without a cited paper, each regulates transcription of [this gene product]: BCL11A, BCL3, EP300, JUND, TAF7, TBP [ENCODE]

Target: hsa-miR-302b
Identifier: MIMAT0000715